Fatty acid biosynthesis in Lentinus brumalis

Class: Lipid metabolism. Proteins placed by automatic annotation (unreviewed entries).

Member: very-long-chain (3R)-3-hydroxyacyl-CoA dehydratase (EC 4.2.1.134). Genes: OH76DRAFT_1405462 (A0A371D5V7)
  a very-long-chain (3R)-3-hydroxyacyl-CoA = a very-long-chain (2E)-enoyl-CoA + H2O [RHEA:45812]
